Pathway: Vibrio cholerae infection - Thermomonas sp. HDW16
KEGG pathway theh05110
Organism: Thermomonas sp. HDW16 (Prokaryotes > Bacteria > other Gammaproteobacteria > Thermomonas)
Projected from a reference pathway through KEGG orthologs, so not all of it need apply to this organism.
Class: Human Diseases > Infectious disease: bacterial

Genes:
- G7079_11500: hemagglutinin [K08604; EC 3.4.24.25]
